Glycolysis in Strigops habroptila

Class: Carbohydrate degradation. Proteins placed by automatic annotation (unreviewed entries).

Sub-pathway: D-glyceraldehyde 3-phosphate and glycerone phosphate from D-glucose
Step 1 of 4: hexokinase (EC 2.7.1.1); glucokinase (EC 2.7.1.2). Genes: HK3 (A0A672TH02), HK1 (A0A672UCB4)
  D-glucose + ATP = D-glucose 6-phosphate + ADP + H(+) [RHEA:17825]
  a D-hexose + ATP = a D-hexose 6-phosphate + ADP + H(+) [RHEA:22740]
Step 1 of 4: hexokinase (EC 2.7.1.1); glucokinase (EC 2.7.1.2). Genes: HK3 (A0A672TG54), HK2 (A0A672TYJ2), HKDC1 (A0A672UD46)
  D-glucose + ATP = D-glucose 6-phosphate + ADP + H(+) [RHEA:17825]
  a D-hexose + ATP = a D-hexose 6-phosphate + ADP + H(+) [RHEA:22740]
  D-fructose + ATP = D-fructose 6-phosphate + ADP + H(+) [RHEA:16125]
Step 1 of 4: hexokinase (EC 2.7.1.1); glucokinase (EC 2.7.1.2); mannokinase (EC 2.7.1.7). Genes: HK3 (A0A672TI80), GCK (A0A672UMA0)
  D-glucose + ATP = D-glucose 6-phosphate + ADP + H(+) [RHEA:17825]
  a D-hexose + ATP = a D-hexose 6-phosphate + ADP + H(+) [RHEA:22740]
  D-fructose + ATP = D-fructose 6-phosphate + ADP + H(+) [RHEA:16125]
  D-mannose + ATP = D-mannose 6-phosphate + ADP + H(+) [RHEA:11028]
Step 2 of 4: glucose-6-phosphate isomerase (EC 5.3.1.9). Genes: LOC115619243 (A0A672TFL9), GPI (A0A672UEB3)
  alpha-D-glucose 6-phosphate = beta-D-fructose 6-phosphate [RHEA:11816]
Step 3 of 4: 6-phosphofructokinase (EC 2.7.1.11). Genes: PFKL (A0A672UK73), PFKP (A0A672UPE1), PFKM (A0A672VE31)
  beta-D-fructose 6-phosphate + ATP = beta-D-fructose 1,6-bisphosphate + ADP + H(+) [RHEA:16109]
Step 4 of 4: fructose-bisphosphate aldolase (EC 4.1.2.13). Genes: ALDOB (A0A672TL60), ALDOC (A0A672U027), ALDOA (A0A672U2W3)
  beta-D-fructose 1,6-bisphosphate = D-glyceraldehyde 3-phosphate + dihydroxyacetone phosphate [RHEA:14729]

Sub-pathway: D-glyceraldehyde 3-phosphate from glycerone phosphate
Step 1 of 1: triose-phosphate isomerase (EC 5.3.1.1); methylglyoxal synthase (EC 4.2.3.3). Genes: TPI1 (A0A672U1P2)
  D-glyceraldehyde 3-phosphate = dihydroxyacetone phosphate [RHEA:18585]
  dihydroxyacetone phosphate = methylglyoxal + phosphate [RHEA:17937]

Sub-pathway: pyruvate from D-glyceraldehyde 3-phosphate
Step 1 of 5: glyceraldehyde-3-phosphate dehydrogenase (phosphorylating) (EC 1.2.1.12); glyceraldehyde-3-phosphate dehydrogenase (NAD(P)(+)) (phosphorylating) (EC 1.2.1.59). Genes: GAPDH (A0A672TGM6)
  D-glyceraldehyde 3-phosphate + phosphate + NAD(+) = (2R)-3-phospho-glyceroyl phosphate + NADH + H(+) [RHEA:10300]
  S-nitroso-L-cysteinyl-[GAPDH] + L-cysteinyl-[protein] = L-cysteinyl-[GAPDH] + S-nitroso-L-cysteinyl-[protein] [RHEA:66684]
Step 2 of 5: phosphoglycerate kinase (EC 2.7.2.3). Genes: PGK1 (A0A672U521)
  (2R)-3-phosphoglycerate + ATP = (2R)-3-phospho-glyceroyl phosphate + ADP [RHEA:14801]
Step 4 of 5: phosphopyruvate hydratase (EC 4.2.1.11). Genes: ENO4 (A0A672TGB5), ENO1 (A0A672UVH9)
  (2R)-2-phosphoglycerate = phosphoenolpyruvate + H2O [RHEA:10164]
Step 5 of 5: pyruvate kinase (EC 2.7.1.40). Genes: PKM (A0A672UCG5)
  pyruvate + ATP = phosphoenolpyruvate + ADP + H(+) [RHEA:18157]

Not placed at a step:
Other members. Genes: ENO2 (A0A672U4J3)
